Organism: Micromonospora rifamycinica. Proteins placed by automatic annotation (unreviewed entries).

Sub-pathway: L-glutamate from L-proline
Step 1 of 2: proline dehydrogenase (EC 1.5.5.2). Genes: GA0070623_4346 (A0A120F7C0)
  L-proline + a quinone = (S)-1-pyrroline-5-carboxylate + a quinol + H(+) [RHEA:23784]
Step 2 of 2: L-glutamate gamma-semialdehyde dehydrogenase (EC 1.2.1.88). Genes: GA0070623_2683 (A0A109ILG9)
  L-glutamate 5-semialdehyde + NAD(+) + H2O = L-glutamate + NADH + 2 H(+) [RHEA:30235]

Pathway: L-proline degradation into L-glutamate (amino-acid degradation) in Micromonospora rifamycinica.
